# Solute transport > carrier-mediated transport > DMT superfamily > NST-TPT group

Organism: Glycine max
Source: MapMan bin assignment (MapMan store resource 533)

Solute transport > carrier-mediated transport > DMT superfamily > NST-TPT group > phosphometabolite transporter (TPT/PPT/GPT/XPT) (17):
LOC100801832, LOC100804205, LOC732612, LOC732659, LOC100820126, LOC100819280, LOC100779531, LOC100794336, LOC100787351, LOC100780925, LOC732611, LOC100811526, LOC100790658, glyma.01g114500, LOC100101869, LOC100804563, LOC100776233

Solute transport > carrier-mediated transport > DMT superfamily > NST-TPT group > nucleotide sugar transporter (UAfT) (13):
- LOC100779948 (probable sugar phosphate/phosphate translocator At1g48230)
- LOC100798271 (probable sugar phosphate/phosphate translocator At3g17430)
- glyma.03g073800
- LOC100779373 (probable sugar phosphate/phosphate translocator At3g17430)
- LOC100797117 (probable sugar phosphate/phosphate translocator At5g25400)
- LOC100776085 (probable sugar phosphate/phosphate translocator At3g14410)
- LOC100815504 (triose-phosphate transporter family protein)
- LOC100790274 (probable sugar phosphate/phosphate translocator At2g25520)
- LOC100786399 (probable sugar phosphate/phosphate translocator At3g17430)
- LOC100814481 (probable sugar phosphate/phosphate translocator At3g17430)
- LOC100809504 (probable sugar phosphate/phosphate translocator At5g25400)
- LOC100812996 (probable sugar phosphate/phosphate translocator At1g48230)
- LOC100819900 (probable sugar phosphate/phosphate translocator At3g14410)

Solute transport > carrier-mediated transport > DMT superfamily > NST-TPT group > nucleotide sugar transporter (UUAT) (13):
LOC100810201, LOC100788961, LOC100803533, LOC100799632, LOC100817995, LOC100797956, LOC100795794, LOC100819087, LOC100806704, LOC100785614, LOC100813464, glyma.05g100200, LOC100782949

Solute transport > carrier-mediated transport > DMT superfamily > NST-TPT group > phosphometabolite transporter (KVAG) (4):
- LOC100778350 (UDP-galactose transporter 1-like)
- LOC100786532 (UDP-galactose transporter 1)
- LOC100809511 (UDP-galactose transporter 1)
- LOC100817042 (UDP-galactose transporter 1)

Solute transport > carrier-mediated transport > DMT superfamily > NST-TPT group > nucleotide sugar transporter (URGT/UXT) (15):
- LOC100788989 (UDP-xylose transporter 3)
- LOC100786535 (UDP-xylose transporter 3)
- LOC100786437 (UDP-rhamnose/UDP-galactose transporter 6)
- LOC100780365 (UDP-galactose transporter 2-like)
- LOC100779737 (UDP-xylose transporter 1)
- LOC100812221 (UDP-xylose transporter 1)
- LOC100817847 (UDP-rhamnose/UDP-galactose transporter 2)
- LOC100776319 (UDP-rhamnose/UDP-galactose transporter 6)
- LOC100793306 (UDP-rhamnose/UDP-galactose transporter 6)
- LOC100789780 (UDP-rhamnose/UDP-galactose transporter 4)
- LOC100789517 (UDP-xylose transporter 3)
- LOC100814890 (TPT domain-containing protein)
- LOC100800306 (UDP-galactose transporter 2-like)
- LOC100794276 (UDP-rhamnose/UDP-galactose transporter 6)
- LOC100786018 (UDP-xylose transporter 2)

Solute transport > carrier-mediated transport > DMT superfamily > NST-TPT group > nucleotide sugar transporter (GONST1/2/3/4) (7):
LOC100807169 LOC100775625 LOC100808480 LOC100784313 LOC100806634 LOC100785777 LOC100799112

Solute transport > carrier-mediated transport > DMT superfamily > NST-TPT group > nucleotide sugar transporter (UTR1/5) (12):
- glyma.03g017900
- glyma.03g018100
- glyma.18g123700
- LOC100778968 (UDP-galactose/UDP-glucose transporter 2)
- LOC100782423 (UDP-galactose/UDP-glucose transporter 5)
- LOC100782989 (UDP-galactose/UDP-glucose transporter 5)
- LOC100789415 (UDP-galactose/UDP-glucose transporter 5)
- LOC100791781 (UDP-galactose/UDP-glucose transporter 2)
- LOC100804347 (UDP-galactose/UDP-glucose transporter 5B)
- LOC100811090 (UDP-galactose/UDP-glucose transporter 4)
- LOC100811913 (UDP-galactose/UDP-glucose transporter)
- LOC100812669 (UDP-galactose/UDP-glucose transporter 3)

Solute transport > carrier-mediated transport > DMT superfamily > NST-TPT group > nucleotide sugar transporter (UTR6) (2):
- LOC100791591 (CMP-sialic acid transporter 3)
- LOC100815055 (UDP-galactose/UDP-glucose transporter)

Solute transport > carrier-mediated transport > DMT superfamily > NST-TPT group > nucleotide sugar transporter (CSTLP) (4):
- LOC100776520 (CMP-sialic acid transporter 1)
- LOC100787400 (CMP-sialic acid transporter 1)
- LOC100808834 (CMP-sialic acid transporter 4)
- LOC100812860 (CMP-sialic acid transporter 4)

Solute transport > carrier-mediated transport > DMT superfamily > NST-TPT group > nucleotide sugar transporter (UTR7) (6):
glyma.04g066200, LOC100777622, LOC100778544, LOC100794308, LOC100819715, LOC100819763

Solute transport > carrier-mediated transport > DMT superfamily > NST-TPT group > nucleotide sugar transporter (ROCK) (1):
- LOC100814056 (UDP-N-acetylglucosamine transporter ROCK1)

Identifier: 24.2.1.1
Parent bin: Solute transport > carrier-mediated transport > DMT superfamily
Child terms with annotated genes: Solute transport > carrier-mediated transport > DMT superfamily > NST-TPT group > phosphometabolite transporter (TPT/PPT/GPT/XPT) (17); Solute transport > carrier-mediated transport > DMT superfamily > NST-TPT group > nucleotide sugar transporter (UAfT) (13); Solute transport > carrier-mediated transport > DMT superfamily > NST-TPT group > nucleotide sugar transporter (UUAT) (13); Solute transport > carrier-mediated transport > DMT superfamily > NST-TPT group > phosphometabolite transporter (KVAG) (4); Solute transport > carrier-mediated transport > DMT superfamily > NST-TPT group > nucleotide sugar transporter (URGT/UXT) (15); Solute transport > carrier-mediated transport > DMT superfamily > NST-TPT group > nucleotide sugar transporter (GONST1/2/3/4) (7); Solute transport > carrier-mediated transport > DMT superfamily > NST-TPT group > nucleotide sugar transporter (UTR1/5) (12); Solute transport > carrier-mediated transport > DMT superfamily > NST-TPT group > nucleotide sugar transporter (UTR6) (2); Solute transport > carrier-mediated transport > DMT superfamily > NST-TPT group > nucleotide sugar transporter (CSTLP) (4); Solute transport > carrier-mediated transport > DMT superfamily > NST-TPT group > nucleotide sugar transporter (UTR7) (6); Solute transport > carrier-mediated transport > DMT superfamily > NST-TPT group > nucleotide sugar transporter (ROCK) (1)
